Membrane Lipid Metabolism in Lampropedia hyalina DSM 16112
Subsystem of EMBL GEMs Lampropedia hyalina DSM 16112, a genome-scale metabolic model of Lampropedia hyalina DSM 16112. It holds 54 reactions and 28 genes.
The model file names no subsystems; reactions are grouped by the subsystem or pathway that their identifiers have in BiGG, VMH, KEGG or MetaCyc, so a group may be only a fragment of its pathway.

1. Acyl-CoA dehydrogenase (butanoyl-CoA) (ACOAD1f), EC 1.3.99.3
   Butanoyl-CoA + FAD ⇌ Crotonoyl-CoA + FADH2  (cytosol)
   Genes: WP_073355648.1 or WP_073356674.1 or WP_073356727.1

2. 3-hydroxyacyl-CoA dehydratase (3-hydroxybutanoyl-CoA) (ECOAH1), EC 4.2.1.55
   (S)-3-Hydroxybutanoyl-CoA ⇌ Crotonoyl-CoA + H2O  (cytosol)
   Genes: WP_073354033.1 or WP_073355175.1 or WP_073355251.1 or WP_073356100.1 or WP_073356677.1

3. Acyl-CoA dehydrogenase (hexanoyl-CoA) (ACOAD2f), EC 1.3.99.3
   FAD + Hexanoyl-CoA (n-C6:0CoA) ⇌ FADH2 + Trans-Hex-2-enoyl-CoA  (cytosol)
   Genes: WP_073355648.1 or WP_073356674.1 or WP_073356727.1

4. 3-hydroxyacyl-CoA dehydratase (3-hydroxyhexanoyl-CoA) (ECOAH2), EC 4.2.1.74
   (S)-3-Hydroxyhexanoyl-CoA ⇌ H2O + Trans-Hex-2-enoyl-CoA  (cytosol)
   Genes: WP_073355175.1 or WP_073355251.1 or WP_073356100.1 or WP_073356677.1

5. Acyl-CoA dehydrogenase (octanoyl-CoA) (ACOAD3f), EC 1.3.99.3
   FAD + Octanoyl-CoA (n-C8:0CoA) ⇌ FADH2 + Trans-Oct-2-enoyl-CoA  (cytosol)
   Genes: WP_073355648.1 or WP_073356674.1

6. 3-hydroxyacyl-CoA dehydratase (3-hydroxyoctanoyl-CoA) (ECOAH3), EC 4.2.1.74
   (S)-3-Hydroxyoctanoyl-CoA ⇌ H2O + Trans-Oct-2-enoyl-CoA  (cytosol)
   Genes: WP_073355175.1 or WP_073355251.1 or WP_073356100.1 or WP_073356677.1

7. Acyl-CoA dehydrogenase (dodecanoyl-CoA) (ACOAD5f), EC 1.3.99.3
   Dodecanoyl-CoA (n-C12:0CoA) + FAD → Trans-Dodec-2-enoyl-CoA + FADH2  (cytosol)
   Genes: WP_073355648.1 or WP_073356674.1

8. 3-hydroxyacyl-CoA dehydratase (3-hydroxydodecanoyl-CoA) (ECOAH5), EC 4.2.1.74
   (S)-3-Hydroxydodecanoyl-CoA ⇌ Trans-Dodec-2-enoyl-CoA + H2O  (cytosol)
   Genes: WP_073355175.1 or WP_073355251.1 or WP_073356100.1 or WP_073356677.1

9. Acyl-CoA dehydrogenase (tetradecanoyl-CoA) (ACOAD6f), EC 1.3.99.3
   FAD + Tetradecanoyl-CoA (n-C14:0CoA) ⇌ FADH2 + Trans-Tetradec-2-enoyl-CoA  (cytosol)
   Genes: WP_073355648.1 or WP_073356674.1

10. 3-cis-2-trans-enoyl-CoA isomerase (CTECOAI6), EC 5.3.3.8
   Tetradecenoyl-CoA (n-C14:1CoA) ⇌ Trans-Tetradec-2-enoyl-CoA  (cytosol)
   Genes: WP_073355175.1 or WP_073356100.1 or WP_073356487.1 or WP_073356677.1

11. 3-hydroxyacyl-CoA dehydratase (3-hydroxytetradecanoyl-CoA) (ECOAH6), EC 4.2.1.74
   (S)-3-Hydroxytetradecanoyl-CoA ⇌ H2O + Trans-Tetradec-2-enoyl-CoA  (cytosol)
   Genes: WP_073355175.1 or WP_073355251.1 or WP_073356100.1 or WP_073356677.1

12. Acyl-CoA dehydrogenase (octadecanoyl-CoA) (ACOAD8f)
   FAD + Stearoyl-CoA (n-C18:0CoA) ⇌ FADH2 + Trans-Octadec-2-enoyl-CoA  (cytosol)
   Genes: WP_073355648.1 or WP_073356674.1

13. 3-cis-2-trans-enoyl-CoA isomerase (CTECOAI8), EC 5.3.3.8
   Octadecenoyl-CoA (n-C18:1CoA) ⇌ Trans-Octadec-2-enoyl-CoA  (cytosol)
   Genes: WP_073355175.1 or WP_073356100.1 or WP_073356487.1 or WP_073356677.1

14. 3-hydroxyacyl-CoA dehydratase (3-hydroxyoctadecanoyl-CoA) (ECOAH8), EC 4.2.1.134
   (S)-3-Hydroxyoctadecanoyl-CoA ⇌ H2O + Trans-Octadec-2-enoyl-CoA  (cytosol)
   Genes: WP_073355175.1 or WP_073356100.1 or WP_073356677.1

15. 3-cis-2-trans-enoyl-CoA isomerase (CTECOAI7), EC 5.3.3.8
   Hexadecenoyl-CoA (n-C16:1CoA) ⇌ Trans-Hexadec-2-enoyl-CoA  (cytosol)
   Genes: WP_073355175.1 or WP_073356100.1 or WP_073356487.1 or WP_073356677.1

16. Acyl-CoA dehydrogenase (hexadecanoyl-CoA) (ACOAD7f), EC 1.3.99.3
   FAD + Palmitoyl-CoA (n-C16:0CoA) ⇌ FADH2 + Trans-Hexadec-2-enoyl-CoA  (cytosol)
   Genes: WP_073355648.1 or WP_073356674.1

17. 3-hydroxyacyl-CoA dehydratase (3-hydroxyhexadecanoyl-CoA) (ECOAH7), EC 4.2.1.74
   (S)-3-Hydroxyhexadecanoyl-CoA ⇌ H2O + Trans-Hexadec-2-enoyl-CoA  (cytosol)
   Genes: WP_073355175.1 or WP_073355251.1 or WP_073356100.1 or WP_073356677.1

18. Acetyl-CoA C-acetyltransferase (ACACT1r), EC 2.3.1.9
   2 Acetyl-CoA ⇌ Acetoacetyl-CoA + CoA  (cytosol)
   Genes: WP_073354024.1 or WP_073354569.1 or WP_073356101.1 or WP_073356873.1

19. 3-hydroxyacyl-CoA dehydrogenase (acetoacetyl-CoA) (HACD1), EC 1.1.1.35
   Acetoacetyl-CoA + H+ + NADH ⇌ (S)-3-Hydroxybutanoyl-CoA + NAD+  (cytosol)
   Genes: WP_073354456.1

20. 3-hydroxyacyl-CoA dehydrogenase (acetoacetyl-CoA) (HACD1i), EC 1.1.1.35
   (S)-3-Hydroxybutanoyl-CoA + NAD+ → Acetoacetyl-CoA + H+ + NADH  (cytosol)
   Genes: WP_073354033.1 or WP_073356100.1 or WP_073356487.1 or WP_073356738.1

21. 3-ketoacyl-CoA thiolase (KAT1), EC 2.3.1.9
   Acetoacetyl-CoA + CoA → 2 Acetyl-CoA  (cytosol)
   Genes: WP_073356739.1

22. Acetyl-CoA C-acyltransferase (butanoyl-CoA) (r) (ACACT2r), EC 2.3.1.9
   Acetyl-CoA + Butanoyl-CoA ⇌ 3-Oxohexanoyl-CoA + CoA  (cytosol)
   Genes: WP_073354569.1

23. 3-hydroxyacyl-CoA dehydrogenase (3-oxohexanoyl-CoA) (HACD2), EC 1.1.1.35
   3-Oxohexanoyl-CoA + H+ + NADH ⇌ (S)-3-Hydroxyhexanoyl-CoA + NAD+  (cytosol)
   Genes: WP_073354456.1

24. 3-hydroxyacyl-CoA dehydrogenase (3-oxohexanoyl-CoA) (HACD2i), EC 1.1.1.35
   (S)-3-Hydroxyhexanoyl-CoA + NAD+ → 3-Oxohexanoyl-CoA + H+ + NADH  (cytosol)
   Genes: WP_073356100.1 or WP_073356487.1 or WP_073356738.1

25. Acetyl-CoA C-acyltransferase (hexanoyl-CoA) (r) (ACACT3r), EC 2.3.1.9
   Acetyl-CoA + Hexanoyl-CoA (n-C6:0CoA) ⇌ 3-Oxooctanoyl-CoA + CoA  (cytosol)
   Genes: WP_073354569.1

26. 3-hydroxyacyl-CoA dehydrogenase (3-oxooctanoyl-CoA) (HACD3), EC 1.1.1.35
   3-Oxooctanoyl-CoA + H+ + NADH ⇌ (S)-3-Hydroxyoctanoyl-CoA + NAD+  (cytosol)
   Genes: WP_073354456.1

27. 3-hydroxyacyl-CoA dehydrogenase (3-oxooctanoyl-CoA) (HACD3i), EC 1.1.1.35
   (S)-3-Hydroxyoctanoyl-CoA + NAD+ → 3-Oxooctanoyl-CoA + H+ + NADH  (cytosol)
   Genes: WP_073356100.1 or WP_073356487.1 or WP_073356738.1

28. Acetyl-CoA C-acyltransferase (octanoyl-CoA) (r) (ACACT4r), EC 2.3.1.9
   Acetyl-CoA + Octanoyl-CoA (n-C8:0CoA) ⇌ 3-Oxodecanoyl-CoA + CoA  (cytosol)
   Genes: WP_073354569.1

29. 3-hydroxyacyl-CoA dehydrogenase (3-oxodecanoyl-CoA) (HACD4), EC 1.1.1.35
   3-Oxodecanoyl-CoA + H+ + NADH ⇌ (S)-3-Hydroxydecanoyl-CoA + NAD+  (cytosol)
   Genes: WP_073354456.1

30. 3-hydroxyacyl-CoA dehydratase (3-hydroxydecanoyl-CoA) (ECOAH4), EC 4.2.1.74
   (S)-3-Hydroxydecanoyl-CoA ⇌ Trans-Dec-2-enoyl-CoA + H2O  (cytosol)
   Genes: WP_073355175.1 or WP_073355251.1 or WP_073356100.1 or WP_073356677.1

31. Acyl-CoA dehydrogenase (decanoyl-CoA) (ACOAD4f), EC 1.3.99.3
   Decanoyl-CoA (n-C10:0CoA) + FAD ⇌ Trans-Dec-2-enoyl-CoA + FADH2  (cytosol)
   Genes: WP_073355648.1 or WP_073356674.1

32. 3-hydroxyacyl-CoA dehydrogenase (3-oxodecanoyl-CoA) (HACD4i), EC 1.1.1.35
   (S)-3-Hydroxydecanoyl-CoA + NAD+ → 3-Oxodecanoyl-CoA + H+ + NADH  (cytosol)
   Genes: WP_073356100.1 or WP_073356487.1 or WP_073356738.1

33. Acetyl-CoA C-acyltransferase (dodecanoyl-CoA) (r) (ACACT6r), EC 2.3.1.9
   Acetyl-CoA + Dodecanoyl-CoA (n-C12:0CoA) ⇌ 3-Oxotetradecanoyl-CoA + CoA  (cytosol)
   Genes: WP_073354569.1

34. 3-hydroxyacyl-CoA dehydrogenase (3-oxotetradecanoyl-CoA) (HACD6), EC 1.1.1.35
   3-Oxotetradecanoyl-CoA + H+ + NADH ⇌ (S)-3-Hydroxytetradecanoyl-CoA + NAD+  (cytosol)
   Genes: WP_073354456.1

35. 3-hydroxyacyl-CoA dehydrogenase (3-oxotetradecanoyl-CoA) (HACD6i), EC 1.1.1.35
   (S)-3-Hydroxytetradecanoyl-CoA + NAD+ → 3-Oxotetradecanoyl-CoA + H+ + NADH  (cytosol)
   Genes: WP_073356100.1 or WP_073356487.1 or WP_073356738.1

36. Acetyl-CoA C-acyltransferase (tetradecanoyl-CoA) (r) (ACACT7r), EC 2.3.1.9
   Acetyl-CoA + Tetradecanoyl-CoA (n-C14:0CoA) ⇌ 3-Oxohexadecanoyl-CoA + CoA  (cytosol)
   Genes: WP_073354569.1

37. 3-hydroxyacyl-CoA dehydrogenase (3-oxohexadecanoyl-CoA) (HACD7), EC 1.1.1.35
   3-Oxohexadecanoyl-CoA + H+ + NADH ⇌ (S)-3-Hydroxyhexadecanoyl-CoA + NAD+  (cytosol)
   Genes: WP_073354456.1

38. 3-hydroxyacyl-CoA dehydrogenase (3-oxohexadecanoyl-CoA) (HACD7i), EC 1.1.1.35
   (S)-3-Hydroxyhexadecanoyl-CoA + NAD+ → 3-Oxohexadecanoyl-CoA + H+ + NADH  (cytosol)
   Genes: WP_073356100.1 or WP_073356487.1 or WP_073356738.1

39. Acetyl-CoA acyltransferase (hexadecanoyl-CoA), (r) (ACACT8r)
   3-Oxooctadecanoyl-CoA + CoA ⇌ Acetyl-CoA + Palmitoyl-CoA (n-C16:0CoA)  (cytosol)
   Genes: WP_073354569.1

40. Acetyl-CoA carboxylase (ACCOAC), EC 6.4.1.2
   Acetyl-CoA + ATP + Bicarbonate → ADP + H+ + Malonyl-CoA + Phosphate  (cytosol)
   Genes: WP_073354747.1 and WP_073354749.1 and WP_073354941.1 and WP_073355260.1

41. Malonyl-CoA-ACP transacylase (MCOATA), EC 2.3.1.86
   Acyl carrier protein + Malonyl-CoA ⇌ CoA + Malonyl-[acyl-carrier protein]  (cytosol)
   Genes: WP_073357228.1 or (WP_073357228.1 and WP_073357230.1)

42. Fatty acid biosynthesis (n-C12:0) (C120SN)
   Acetoacetyl-ACP + 14 H+ + 4 Malonyl-[acyl-carrier protein] + 10 NADPH → 4 Acyl carrier protein + 4 CO2 + Dodecanoyl-ACP (n-C12:0ACP) + 5 H2O + 10 NADP+  (cytosol)
   Genes: (WP_073353301.1 and WP_073356592.1 and WP_073357229.1 and WP_073357231.1) or (WP_073356592.1 and WP_073356944.1 and WP_073357229.1 and WP_073357231.1)

43. Acetyl-CoA ACP transacylase (ACOATA), EC 2.3.1.86
   Acyl carrier protein + Acetyl-CoA ⇌ Acetyl-ACP + CoA  (cytosol)
   Genes: WP_073357227.1 or WP_073357231.1 or (WP_073357227.1 and WP_073357230.1)

44. Beta-ketoacyl-ACP synthase (KAS14), EC 2.3.1.86
   Acetyl-ACP + H+ + Malonyl-[acyl-carrier protein] → Acyl carrier protein + Acetoacetyl-ACP + CO2  (cytosol)
   Genes: WP_073357231.1

45. Fatty acid biosynthesis (n-C14:0) (C140SN)
   Acetoacetyl-ACP + 17 H+ + 5 Malonyl-[acyl-carrier protein] + 12 NADPH → 5 Acyl carrier protein + 5 CO2 + 6 H2O + Myristoyl-ACP (n-C14:0ACP) + 12 NADP+  (cytosol)
   Genes: (WP_073353301.1 and WP_073356592.1 and WP_073357229.1 and WP_073357231.1) or (WP_073356592.1 and WP_073356944.1 and WP_073357229.1 and WP_073357231.1)

46. Fatty acid biosynthesis (n-C16:0) (C160SN)
   Acetoacetyl-ACP + 20 H+ + 6 Malonyl-[acyl-carrier protein] + 14 NADPH → 6 Acyl carrier protein + 6 CO2 + 7 H2O + 14 NADP+ + Palmitoyl-ACP (n-C16:0ACP)  (cytosol)
   Genes: (WP_073353301.1 and WP_073356592.1 and WP_073357229.1 and WP_073357231.1) or (WP_073356592.1 and WP_073356944.1 and WP_073357229.1 and WP_073357231.1)

47. 3-hydroxy-myristoyl-ACP synthesis (KAS16)
   Dodecanoyl-ACP (n-C12:0ACP) + 2 H+ + Malonyl-[acyl-carrier protein] + NADPH → (R)-3-Hydroxytetradecanoyl-[acyl-carrier protein] + Acyl carrier protein + CO2 + NADP+  (cytosol)
   Genes: WP_073357229.1 and WP_073357231.1

48. Beta-ketoacyl-ACP synthase (2) (KAS15), EC 2.3.1.180
   Acetyl-CoA + H+ + Malonyl-[acyl-carrier protein] → Acetoacetyl-ACP + CO2 + CoA  (cytosol)
   Genes: WP_073357227.1 or WP_073357231.1

49. Malonyl-ACP decarboxylase (MACPD), EC 4.1.1.87
   H+ + Malonyl-[acyl-carrier protein] → Acetyl-ACP + CO2  (cytosol)
   Genes: WP_073357231.1

50. Acetyl-CoA C-acyltransferase (decanoyl-CoA) (r) (ACACT5r), EC 2.3.1.9
   3-Oxododecanoyl-CoA + CoA → Acetyl-CoA + Decanoyl-CoA (n-C10:0CoA)  (cytosol)
   Genes: WP_073354569.1

51. 3-hydroxyacyl-CoA dehydrogenase (3-oxododecanoyl-CoA) (HACD5), EC 1.1.1.35
   3-Oxododecanoyl-CoA + H+ + NADH ⇌ (S)-3-Hydroxydodecanoyl-CoA + NAD+  (cytosol)
   Genes: WP_073354456.1

52. 3-hydroxyacyl-CoA dehydrogenase (3-oxododecanoyl-CoA) (HACD5i), EC 1.1.1.35
   (S)-3-Hydroxydodecanoyl-CoA + NAD+ → 3-Oxododecanoyl-CoA + H+ + NADH  (cytosol)
   Genes: WP_073356100.1 or WP_073356487.1 or WP_073356738.1

53. 3-hydroxyacyl-CoA dehydrogenase (3-oxooctadecanoyl-CoA), peroxisomal (HACD8), EC 1.1.1.35
   3-Oxooctadecanoyl-CoA + H+ + NADH ⇌ (S)-3-Hydroxyoctadecanoyl-CoA + NAD+  (cytosol)
   Genes: WP_073354456.1

54. 3-hydroxyacyl-CoA dehydrogenase (3-oxooctadecanoyl-CoA) (HACD8i), EC 1.1.1.35
   (S)-3-Hydroxyoctadecanoyl-CoA + NAD+ → 3-Oxooctadecanoyl-CoA + H+ + NADH  (cytosol)
   Genes: WP_073356100.1 or WP_073356487.1